[NiFe] hydrogenase maturation in Candidatus Manganitrophus noduliformans

Class: Protein modification. Proteins placed by automatic annotation (unreviewed entries).

Member. Genes: hypF (MNODULE_21230, A0A7X6ID80)
  C-terminal L-cysteinyl-[HypE protein] + carbamoyl phosphate + ATP + H2O = C-terminal S-carboxamide-L-cysteinyl-[HypE protein] + AMP + phosphate + diphosphate + H(+) [RHEA:55636]
